Purine synthesis in Rothia aeria F0474
Subsystem of AGORA2 Rothia aeria F0474, a genome-scale metabolic model of Rothia aeria F0474, version 2.01. It holds 11 reactions and 13 genes.

1. adenylsuccinate lyase (ADSL1r), EC 4.3.2.2
   N6-(1,2-Dicarboxyethyl)-AMP <=> AMP + Fumarate  (cytosol)
   Genes: 1125724.3.peg.93
   Rhea 16856; KEGG R01083; MetaNetX MNXR95493

2. adenylosuccinate lyase (ADSL2r), EC 4.3.2.2
   (S)-2-[5-Amino-1-(5-phospho-D-ribosyl)imidazole-4-carboxamido]succinate <=> 5-Amino-1-(5-Phospho-D-ribosyl)imidazole-4-carboxamide + Fumarate  (cytosol)
   Genes: 1125724.3.peg.93
   MetaNetX MNXR95494

3. Phosphoribosylaminoimidazolecarboxamide Formyltransferase (AICART), EC 2.1.2.3
   10-Formyltetrahydrofolate + 5-Amino-1-(5-Phospho-D-ribosyl)imidazole-4-carboxamide <=> 5-Formamido-1-(5-phospho-D-ribosyl)imidazole-4-carboxamide + 5,6,7,8-Tetrahydrofolate  (cytosol)
   Genes: 1125724.3.1185_12.peg
   Rhea 22195; KEGG R04560; MetaNetX MNXR95639

4. IMP Cyclohydrolase (IMPC), EC 2.1.2.3, 3.5.4.10
   H2O + IMP <=> 5-Formamido-1-(5-phospho-D-ribosyl)imidazole-4-carboxamide  (cytosol)
   Genes: 1125724.3.1185_12.peg
   Rhea 18448; KEGG R01127; MetaNetX MNXR100783

5. Glutamine Phosphoribosyldiphosphate Amidotransferase (GLUPRT), EC 2.4.2.14
   L-glutamine + H2O + 5-Phospho-alpha-D-ribose 1-diphosphate => L-glutamate + Diphosphate + 5-Phospho-beta-D-ribosylamine  (cytosol)
   Genes: 1125724.3.642.peg
   Rhea 14908; KEGG R01072; MetaNetX MNXR100287

6. phosphoribosylglycinamide synthetase (PRAGS), EC 6.3.4.13
   ATP + Glycine + 5-Phospho-beta-D-ribosylamine => ADP + N1-(5-Phospho-D-ribosyl)glycinamide + H+ + phosphate  (cytosol)
   Genes: 1125724.3.489.peg or 1125724.3.647.peg
   MetaNetX MNXR69784

7. phosphoribosylglycinamide formyltransferase, irreversible (GARFTi), EC 2.1.2.2
   10-Formyltetrahydrofolate + N1-(5-Phospho-D-ribosyl)glycinamide => N2-Formyl-N1-(5-phospho-D-ribosyl)glycinamide + H+ + 5,6,7,8-Tetrahydrofolate  (cytosol)
   Genes: 1125724.3.1186_3.peg
   MetaNetX MNXR2551

8. Phosphoribosylformylglycinamidine Synthase (PRFGS), EC 6.3.5.3
   ATP + N2-Formyl-N1-(5-phospho-D-ribosyl)glycinamide + L-glutamine + H2O => ADP + 2-(Formamido)-N1-(5-phospho-D-ribosyl)acetamidine + L-glutamate + H+ + phosphate  (cytosol)
   Genes: 1125724.3.1602_5.peg or 1125724.3.1603_6.peg or 1125724.3.1604_7.peg
   MetaNetX MNXR103165

9. phosphoribosylaminoimidazole synthase (PRAIS), EC 6.3.3.1
   ATP + 2-(Formamido)-N1-(5-phospho-D-ribosyl)acetamidine => ADP + 5-amino-1-(5-phospho-D-ribosyl)imidazole + 2 H+ + phosphate  (cytosol)
   Genes: 1125724.3.641_8.peg
   MetaNetX MNXR103157

10. Phosphoribosylaminoimidazole carboxylase (AIRC4), EC 4.1.1.21
   5-amino-1-(5-phospho-D-ribosyl)imidazole + ATP + Bicarbonate => 5-amino-1-(5-phospho-D-ribosyl)imidazole-4-carboxylate + ADP + H+ + phosphate  (cytosol)
   Genes: 1125724.3.1132_9.peg or 1125724.3.1133_22.peg
   MetaNetX MNXR79878

11. phosphoribosylaminoimidazolesuccinocarboxamide synthase (PRASCSi), EC 6.3.2.6
   5-amino-1-(5-phospho-D-ribosyl)imidazole-4-carboxylate + L-aspartate + ATP => (S)-2-[5-Amino-1-(5-phospho-D-ribosyl)imidazole-4-carboxamido]succinate + ADP + H+ + phosphate  (cytosol)
   Genes: 1125724.3.648_10.peg
   MetaNetX MNXR103158